DUMP biosynthesis in Helicobacter enhydrae

Class: Pyrimidine metabolism. Proteins placed by automatic annotation (unreviewed entries).

Sub-pathway: dUMP from dCTP (dUTP route)
Step 1 of 2: dCTP deaminase (EC 3.5.4.13). Genes: dcd (BBW65_06935, A0A1B1U6X3)
  dCTP + H2O + H(+) = dUTP + NH4(+) [RHEA:22680]
Step 2 of 2: dUTP diphosphatase (EC 3.6.1.23). Genes: dut (BBW65_02075, A0A1B1U4P2)
  dUTP + H2O = dUMP + diphosphate + H(+) [RHEA:10248]
